A KEGG organism pathway
Organism: Pseudoalteromonas arctica (Prokaryotes > Bacteria > other Gammaproteobacteria > Pseudoalteromonas)
Projected from a reference pathway through KEGG orthologs, so not all of it need apply to this organism.

[Reaction sequence 1]
1. Pyruvate => (S)-2-Acetolactate. (S)-2-Acetolactate + CO2 <=> 2 Pyruvate (R00226, EC 2.2.1.6). Catalysed by acetolactate synthase I/II/III large subunit: ilvB (PARC_a0363), ilvB (PARC_b0715); acetolactate synthase I/III small subunit: ilvH (PARC_b0714); acetolactate synthase II small subunit: ilvM (PARC_a0364).
2. (S)-2-Acetolactate <=> 3-Hydroxy-3-methyl-2-oxobutanoic acid (R05071, EC 1.1.1.86). Catalysed by ketol-acid reductoisomerase: ilvC (PARC_a1150).
3. 3-Hydroxy-3-methyl-2-oxobutanoic acid <=> (R)-2,3-Dihydroxy-3-methylbutanoate. (R)-2,3-Dihydroxy-3-methylbutanoate + NADP+ <=> 3-Hydroxy-3-methyl-2-oxobutanoic acid + NADPH + H+ (R04440, EC 1.1.1.86). Catalysed by ketol-acid reductoisomerase: ilvC.
Alternative to steps 2-3: (S)-2-Acetolactate => (R)-2,3-Dihydroxy-3-methylbutanoate. (R)-2,3-Dihydroxy-3-methylbutanoate + NADP+ <=> (S)-2-Acetolactate + NADPH + H+ (R04439, EC 1.1.1.86). Catalysed by ketol-acid reductoisomerase: ilvC.
4. (R)-2,3-Dihydroxy-3-methylbutanoate => 3-Methyl-2-oxobutanoic acid. (R)-2,3-Dihydroxy-3-methylbutanoate <=> 3-Methyl-2-oxobutanoic acid + H2O (R04441, EC 4.2.1.9). Catalysed by dihydroxy-acid dehydratase: ilvD (PARC_a0365).
5. 3-Methyl-2-oxobutanoic acid => L-Valine. L-Valine + 2-Oxoglutarate <=> 3-Methyl-2-oxobutanoic acid + L-Glutamate (R01214, EC 2.6.1.42). Catalysed by branched-chain amino acid aminotransferase: ilvE (PARC_a1638).
6. New starting compound: 2-Oxobutanoate => (S)-2-Aceto-2-hydroxybutanoate. Pyruvate + 2-Oxobutanoate <=> (S)-2-Aceto-2-hydroxybutanoate + CO2 (R08648, EC 2.2.1.6). Catalysed by acetolactate synthase I/II/III large subunit: ilvB; acetolactate synthase I/III small subunit: ilvH; acetolactate synthase II small subunit: ilvM.
7. (S)-2-Aceto-2-hydroxybutanoate <=> (R)-3-Hydroxy-3-methyl-2-oxopentanoate (R05069, EC 1.1.1.86). Catalysed by ketol-acid reductoisomerase: ilvC.
8. (R)-3-Hydroxy-3-methyl-2-oxopentanoate <=> (R)-2,3-Dihydroxy-3-methylpentanoate. (R)-2,3-Dihydroxy-3-methylpentanoate + NADP+ <=> (R)-3-Hydroxy-3-methyl-2-oxopentanoate + NADPH + H+ (R05068, EC 1.1.1.86). Catalysed by ketol-acid reductoisomerase: ilvC.
9. (R)-2,3-Dihydroxy-3-methylpentanoate => (S)-3-Methyl-2-oxopentanoic acid. (R)-2,3-Dihydroxy-3-methylpentanoate <=> (S)-3-Methyl-2-oxopentanoic acid + H2O (R05070, EC 4.2.1.9). Catalysed by dihydroxy-acid dehydratase: ilvD.
10. (S)-3-Methyl-2-oxopentanoic acid => L-Isoleucine. L-Isoleucine + 2-Oxoglutarate <=> (S)-3-Methyl-2-oxopentanoic acid + L-Glutamate (R02199, EC 2.6.1.42). Catalysed by branched-chain amino acid aminotransferase: ilvE.

[Reaction sequence 2]
1. 3-Methyl-2-oxobutanoic acid + Acetyl-CoA => alpha-Isopropylmalate. alpha-Isopropylmalate + CoA <=> Acetyl-CoA + 3-Methyl-2-oxobutanoic acid + H2O (R01213, EC 2.3.3.13). Catalysed by 2-isopropylmalate synthase: leuA (PARC_a0152).
2. alpha-Isopropylmalate <=> (2R,3S)-3-Isopropylmalate. alpha-Isopropylmalate <=> 2-Isopropylmaleate + H2O (R03968, EC 4.2.1.33). Catalysed by 3-isopropylmalate/(R)-2-methylmalate dehydratase large subunit: leuC (PARC_a0155); 3-isopropylmalate/(R)-2-methylmalate dehydratase small subunit: leuD (PARC_a0156). Then: (2R,3S)-3-Isopropylmalate <=> 2-Isopropylmaleate + H2O (R04001, EC 4.2.1.33). Catalysed by 3-isopropylmalate/(R)-2-methylmalate dehydratase large subunit: leuC; 3-isopropylmalate/(R)-2-methylmalate dehydratase small subunit: leuD.
3. (2R,3S)-3-Isopropylmalate => 4-Methyl-2-oxopentanoate. (2R,3S)-3-Isopropylmalate + NAD+ <=> (2S)-2-Isopropyl-3-oxosuccinate + NADH + H+ (R04426, EC 1.1.1.85). Catalysed by 3-isopropylmalate dehydrogenase: leuB (PARC_a0153). Then: 4-Methyl-2-oxopentanoate + CO2 <=> (2S)-2-Isopropyl-3-oxosuccinate (R01652). Non-enzymatic.

[Reaction sequence 3 (genes listed for only part of it)]
1. Pyruvate => (R)-2-Methylmalate. Reaction R07399. No gene is listed for this step.
2. (R)-2-Methylmalate => 2-Methylmaleate. (R)-2-Methylmalate <=> 2-Methylmaleate + H2O (R03896, EC 4.2.1.35). Catalysed by 3-isopropylmalate/(R)-2-methylmalate dehydratase large subunit: leuC; 3-isopropylmalate/(R)-2-methylmalate dehydratase small subunit: leuD.
3. 2-Methylmaleate => D-erythro-3-Methylmalate. 2-Methylmaleate + H2O <=> D-erythro-3-Methylmalate (R03898, EC 4.2.1.35). Catalysed by 3-isopropylmalate/(R)-2-methylmalate dehydratase large subunit: leuC; 3-isopropylmalate/(R)-2-methylmalate dehydratase small subunit: leuD.
4. D-erythro-3-Methylmalate => 2-Oxobutanoate. 2-Oxobutanoate + CO2 + NADH + H+ <=> D-erythro-3-Methylmalate + NAD+ (R00994, EC 1.1.1.85). Catalysed by 3-isopropylmalate dehydrogenase: leuB.

[Further reactions]
L-Threonine => 2-Oxobutanoate. L-Threonine <=> 2-Oxobutanoate + Ammonia (R00996, EC 4.3.1.19). Catalysed by threonine dehydratase: ilvA (PARC_a0366).
3-Methyl-2-oxobutanoic acid <=> L-Valine. L-Valine + Pyruvate <=> 3-Methyl-2-oxobutanoic acid + L-Alanine (R01215, EC 2.6.1.66). Catalysed by valine--pyruvate aminotransferase: avtA (PARC_a1800); alanine-synthesizing transaminase: alaA (PARC_a2334).
3-Methyl-2-oxobutanoic acid => L-Valine. L-Valine + H2O + NAD+ <=> 3-Methyl-2-oxobutanoic acid + Ammonia + NADH + H+ (R01434, EC 1.4.1.9). Catalysed by leucine dehydrogenase: PARC_a1417.
(S)-3-Methyl-2-oxopentanoic acid => L-Isoleucine. L-Isoleucine + NAD+ + H2O <=> (S)-3-Methyl-2-oxopentanoic acid + Ammonia + NADH + H+ (R02196, EC 1.4.1.9). Catalysed by leucine dehydrogenase: PARC_a1417.
L-Leucine <=> 4-Methyl-2-oxopentanoate. L-Leucine + H2O + NAD+ <=> 4-Methyl-2-oxopentanoate + Ammonia + NADH + H+ (R01088, EC 1.4.1.9). Catalysed by leucine dehydrogenase: PARC_a1417.
L-Leucine <=> 4-Methyl-2-oxopentanoate. L-Leucine + 2-Oxoglutarate <=> 4-Methyl-2-oxopentanoate + L-Glutamate (R01090, EC 2.6.1.42). Catalysed by branched-chain amino acid aminotransferase: ilvE.

Name of this pathway: Valine, leucine and isoleucine biosynthesis - Pseudoalteromonas arctica
KEGG pathway part00290
Class: Metabolism > Amino acid metabolism

[Modules complete in this genome]
Valine/isoleucine biosynthesis, pyruvate => valine / 2-oxobutanoate => isoleucine (M00019)
Isoleucine biosynthesis, threonine => 2-oxobutanoate => isoleucine (M00570)
Leucine biosynthesis, 2-oxoisovalerate => 2-oxoisocaproate (M00432)
